One subsystem of Chlorella Ohadii GEM (fayazsoleymani/c_ohadii_GEM), a genome-scale metabolic model of Chlorella ohadii: 5 reactions and 5 genes.
The model file names no subsystems; reactions are grouped by the subsystem or pathway that their identifiers have in BiGG, VMH, KEGG or MetaCyc, so a group may be only a fragment of its pathway.

1. aspartate transcarbamylase;aspartate carbamoyltransferase, EC 2.1.3.2
   carbamoyl phosphate [cytoplasm] + L-aspartate [cytoplasm] + 5.67909e-06 prot_KAI7837626.1 [0] => N-carbamoyl-L-aspartate [cytoplasm] + phosphate [cytoplasm] + H+ [cytoplasm]
   Genes: KAI7835629.1

2. carbamoyl-phosphate synthetase;glutamine-dependent carbamoyl-phosphate synthase;carbamoyl-phosphate synthase (glutamine-hydrolysing);carbamoyl phosphate synthase;carbamoyl phosphate synthetase, EC 6.3.5.5
   H2O [cytoplasm] + 2 ATP [cytoplasm] + L-glutamine [cytoplasm] + hydrogencarbonate [cytoplasm] => pmet_CARBPSYN-RXN [0]
   Genes: KAI7835730.1 and KAI7841584.1

3. orotate phosphoribosyltransferase, EC 2.4.2.10
   orotate + 5-phospho-alpha-D-ribose 1-diphosphate => orotidine 5'-phosphate + diphosphate  (thylakoidPlastid)
   Genes: KAI7841353.1

4. orotidine-5'-phosphate decarboxylase;orotidine 5'-phosphate decarboxylase, EC 4.1.1.23
   orotidine 5'-phosphate [thylakoidPlastid] + H+ [thylakoidPlastid] + 6.20961e-06 prot_KAI7838795.1 [0] => CO2 [thylakoidPlastid] + UMP [thylakoidPlastid]
   Genes: KAI7841353.1

5. dihydroorotase;dihydrooratase, EC 3.5.2.3
   H+ + N-carbamoyl-L-aspartate => (S)-dihydroorotate + H2O  (mitochondrion)
   Genes: KAI7841666.1

Subsystem: UMP biosynthesis III